Chromatin organisation > post-translational histone modification > histone deacetylation > HD1 histone deacetylase family > class-III histone deacetylase
Setaria viridis, MapMan bin assignment (PLAZA 5.0)

Identifier: 12.3.2.1.3
Parent bin: Chromatin organisation > post-translational histone modification > histone deacetylation > HD1 histone deacetylase family

Genes assigned to this bin (3):
- Sevir.1G034800
- LOC117849155 (histone deacetylase 2)
- LOC117852122 (histone deacetylase 2)
